Ectoine biosynthesis in Nocardia macrotermitis

Class: Amine and polyamine biosynthesis. Proteins placed by automatic annotation (unreviewed entries).

Sub-pathway: L-ectoine from L-aspartate 4-semialdehyde
Step 1 of 3: diaminobutyrate--2-oxoglutarate transaminase (EC 2.6.1.76). Genes: ectB (NRB20_15580, A0A7K0CY98)
  L-2,4-diaminobutanoate + 2-oxoglutarate = L-aspartate 4-semialdehyde + L-glutamate [RHEA:11160]
Step 2 of 3: diaminobutyrate acetyltransferase (EC 2.3.1.178). Genes: ectA (NRB20_15570, A0A7K0CYI7)
  L-2,4-diaminobutanoate + acetyl-CoA = (2S)-4-acetamido-2-aminobutanoate + CoA + H(+) [RHEA:16901]
Step 3 of 3: ectoine synthase (EC 4.2.1.108). Genes: ectC (NRB20_15590, A0A7K0CYA2)
  (2S)-4-acetamido-2-aminobutanoate = L-ectoine + H2O [RHEA:17281]
